Dimethylallyl diphosphate biosynthesis in Thalassospira mesophila

Class: Isoprenoid biosynthesis. Proteins placed by automatic annotation (unreviewed entries).

Sub-pathway: dimethylallyl diphosphate from (2E)-4-hydroxy-3-methylbutenyl diphosphate
Step 1 of 1: 4-hydroxy-3-methylbut-2-enyl diphosphate reductase (EC 1.17.7.4). Genes: ispH (TMES_03570, A0A1Y2L4N6)
  isopentenyl diphosphate + 2 oxidized [2Fe-2S]-[ferredoxin] + H2O = (2E)-4-hydroxy-3-methylbut-2-enyl diphosphate + 2 reduced [2Fe-2S]-[ferredoxin] + 2 H(+) [RHEA:24488]
  dimethylallyl diphosphate + 2 oxidized [2Fe-2S]-[ferredoxin] + H2O = (2E)-4-hydroxy-3-methylbut-2-enyl diphosphate + 2 reduced [2Fe-2S]-[ferredoxin] + 2 H(+) [RHEA:24825]
